Polypeptide chain elongation in Candidatus Phytoplasma pini

Class: Protein biosynthesis. Proteins placed by automatic annotation (unreviewed entries).

Other members. Genes: efp (MDPP_00278, A0A559KJA9)
